Organism: Salaquimonas pukyongi RR3-28, genome GCF_001953055.1 (Alphaproteobacteria); 7 of 9 orthologous groups of one pathway present.

- SecA, Preprotein translocase subunit SecA (COG0653): BVL55_RS14330 (WP_075997470.1, 883 aa)
- SecB, Preprotein translocase subunit SecB (COG1952): BVL55_RS15615 (WP_075998233.1, 174 aa)
- SecE, Preprotein translocase subunit SecE (COG0690): BVL55_RS06255 (WP_075996173.1, 66 aa)
- SecY, Preprotein translocase subunit SecY (COG0201): BVL55_RS06435 (WP_075997963.1, 463 aa)
- Srp, Signal recognition particle GTPase Srp/Ffh (COG0541): BVL55_RS14610 (WP_075997517.1, 502 aa)
- FtsY, Signal recognition particle GTPase FtsY (COG0552): BVL55_RS14555 (WP_075997507.1, 577 aa)
- YidC, Membrane protein insertase Oxa1/YidC/SpoIIIJ (COG0706): BVL55_RS01635 (WP_075995445.1, 621 aa)
Not found in this genome: SecG (COG1314), Oxa1 (COG1422)

Pathway or system: Sec pathway.
